# alpha-Linolenic acid metabolism - Capnocytophaga sputigena
KEGG pathway cspu00592
Organism: Capnocytophaga sputigena (Prokaryotes > Bacteria > Bacteroidota > Capnocytophaga)
The steps and any description are KEGG's general ones. This genome's genes are matched to them by orthology.
Only part of this genome's gene assignments is listed here.
Class: Metabolism > Lipid metabolism

Reactions:
Phosphatidylcholine => (9Z,12Z,15Z)-Octadecatrienoic acid. Phosphatidylcholine + H2O <=> 1-Acyl-sn-glycero-3-phosphocholine + (9Z,12Z,15Z)-Octadecatrienoic acid (R07859, EC 3.1.1.4). Catalysed by phospholipase A1/A2: CGC55_01970.
Phosphatidylcholine => (9Z,12Z,15Z)-Octadecatrienoic acid. Phosphatidylcholine + H2O <=> 2-Acyl-sn-glycero-3-phosphocholine + (9Z,12Z,15Z)-Octadecatrienoic acid (R07860, EC 3.1.1.32). Catalysed by phospholipase A1/A2: CGC55_01970.
